Chorismate biosynthesis in Stieleria maiorica

Class: Metabolic intermediate biosynthesis. Proteins placed by automatic annotation (unreviewed entries).

Sub-pathway: chorismate from D-erythrose 4-phosphate and phosphoenolpyruvate
Step 1 of 7: 3-deoxy-7-phosphoheptulonate synthase (EC 2.5.1.54). Genes: aroG (Mal15_43410, A0A5B9MJW7)
  D-erythrose 4-phosphate + phosphoenolpyruvate + H2O = 7-phospho-2-dehydro-3-deoxy-D-arabino-heptonate + phosphate [RHEA:14717]
Step 2 of 7: 3-dehydroquinate synthase (EC 4.2.3.4). Genes: aroB_2 (Mal15_68090, A0A5B9MUG6)
  7-phospho-2-dehydro-3-deoxy-D-arabino-heptonate = 3-dehydroquinate + phosphate [RHEA:21968]
Step 3 of 7: 3-dehydroquinate dehydratase (EC 4.2.1.10); shikimate dehydrogenase (NADP(+)) (EC 1.1.1.25). Genes: aroE (Mal15_48890, A0A5B9MHP4)
  3-dehydroquinate = 3-dehydroshikimate + H2O [RHEA:21096]
  shikimate + NADP(+) = 3-dehydroshikimate + NADPH + H(+) [RHEA:17737]
Step 5 of 7: shikimate kinase (EC 2.7.1.71). Genes: aroL (Mal15_47370, A0A5B9MMC9)
  shikimate + ATP = 3-phosphoshikimate + ADP + H(+) [RHEA:13121]
Step 6 of 7: 3-phosphoshikimate 1-carboxyvinyltransferase (EC 2.5.1.19). Genes: aroA (Mal15_39540, A0A5B9MLZ5)
  3-phosphoshikimate + phosphoenolpyruvate = 5-O-(1-carboxyvinyl)-3-phosphoshikimate + phosphate [RHEA:21256]
